Organism: Photobacterium chitinilyticum. Proteins placed by automatic annotation (unreviewed entries).

Sub-pathway: isocitrate from oxaloacetate
Step 1 of 2: citrate synthase (unknown stereospecificity) (EC 2.3.3.16); citrate (Si)-synthase (EC 2.3.3.1). Genes: EDI28_11570 (A0A3S4TLG3)
  oxaloacetate + acetyl-CoA + H2O = citrate + CoA + H(+) [RHEA:16845]
Step 1 of 2: citrate synthase (unknown stereospecificity) (EC 2.3.3.16); citrate (Si)-synthase (EC 2.3.3.1); 2-methylcitrate synthase (EC 2.3.3.5). Genes: EDI28_08070 (A0A3S3T0Q3), EDI28_02560 (A0A444JV53)
  oxaloacetate + acetyl-CoA + H2O = citrate + CoA + H(+) [RHEA:16845]
  propanoyl-CoA + oxaloacetate + H2O = (2S,3S)-2-methylcitrate + CoA + H(+) [RHEA:23780]
Step 2 of 2: aconitate hydratase (EC 4.2.1.3); 2-methylisocitrate dehydratase (EC 4.2.1.99). Genes: acnB (EDI28_19745, A0A444JLF3)
  citrate = D-threo-isocitrate [RHEA:10336]
  (2S,3R)-3-hydroxybutane-1,2,3-tricarboxylate = 2-methyl-cis-aconitate + H2O [RHEA:17941]

Sub-pathway: succinate from succinyl-CoA (ligase route)
Step 1 of 1: succinate--CoA ligase (ADP-forming) (EC 6.2.1.5); succinate--CoA ligase (GDP-forming) (EC 6.2.1.4). Genes: sucD (EDI28_11610, A0A3S3UJ55), sucC (EDI28_11605, A0A444JQ35)
  succinate + ATP + CoA = succinyl-CoA + ADP + phosphate [RHEA:17661]
  GTP + succinate + CoA = succinyl-CoA + GDP + phosphate [RHEA:22120]

Sub-pathway: fumarate from succinate (eukaryal route)
Step 1 of 1: succinate dehydrogenase (EC 1.3.5.1). Genes: EDI28_11585 (A0A3S3R0S6)
  a quinone + succinate = fumarate + a quinol [RHEA:40523]

Sub-pathway: (S)-malate from fumarate
Step 1 of 1: fumarate hydratase (EC 4.2.1.2). Genes: fumC (EDI28_09815, A0A3S3S1D8)
  (S)-malate = fumarate + H2O [RHEA:12460]

Not placed at a step:
Other members. Genes: sdhD (EDI28_11580, A0A444JQ61)

Pathway: tricarboxylic acid cycle (carbohydrate metabolism) in Photobacterium chitinilyticum.
